Organism: Callithrix jacchus

Ligands in cell-cell communication lists:
1. [this receptor]: listed by ConnectomeDB2025; inferred from the human pair; PMID 25171406

Receptor: PCDHB11